Organism: Oryza brachyantha
Source: MapMan bin assignment (PLAZA 5.0)

Genes assigned to this bin (2):
- LOC102707101 (ADP-ribosylation factor-like protein 8a)
- LOC102712053 (ADP-ribosylation factor-like protein 8c)

MapMan bin: External stimuli response > virus > tobamovirus multiplication > small GTPase (ARL8)
Identifier: 26.11.2.4
Parent bin: External stimuli response > virus > tobamovirus multiplication
